# Solute transport > carrier-mediated transport > BART superfamily > BASS family

Organism: Triticum aestivum
Source: MapMan bin assignment (PLAZA 5.0)

Solute transport > carrier-mediated transport > BART superfamily > BASS family > 2-keto acid transporter (BAT) (11):
- LOC123061590 (probable sodium/metabolite cotransporter BASS2, chloroplastic)
- LOC123070222 (probable sodium/metabolite cotransporter BASS2, chloroplastic)
- LOC123104453 (probable sodium/metabolite cotransporter BASS5, chloroplastic)
- LOC123131999 (probable sodium/metabolite cotransporter BASS3, chloroplastic)
- LOC123112748 (probable sodium/metabolite cotransporter BASS5, chloroplastic)
- LOC123136036 (probable sodium/metabolite cotransporter BASS3, chloroplastic)
- LOC123078664 (probable sodium/metabolite cotransporter BASS2, chloroplastic)
- LOC123183014 (probable sodium/metabolite cotransporter BASS1, chloroplastic)
- LOC123145040 (probable sodium/metabolite cotransporter BASS1, chloroplastic)
- LOC123122227 (probable sodium/metabolite cotransporter BASS5, chloroplastic)
- LOC123067469 (probable sodium/metabolite cotransporter BASS1, chloroplastic)

Solute transport > carrier-mediated transport > BART superfamily > BASS family > small solute transporter (BASS) (3):
- LOC123060753 (probable sodium/metabolite cotransporter BASS4, chloroplastic)
- LOC123069314 (probable sodium/metabolite cotransporter BASS4, chloroplastic)
- LOC123077836 (probable sodium/metabolite cotransporter BASS4, chloroplastic)

Identifier: 24.2.5.1
Parent bin: Solute transport > carrier-mediated transport > BART superfamily
Child terms with annotated genes: Solute transport > carrier-mediated transport > BART superfamily > BASS family > 2-keto acid transporter (BAT) (11); Solute transport > carrier-mediated transport > BART superfamily > BASS family > small solute transporter (BASS) (3)
